A KEGG organism pathway
Organism: Rickettsia endosymbiont of Cimex lectularius (Prokaryotes > Bacteria > Alphaproteobacteria > Rickettsia)
Genes are placed on KEGG's reference pathway by orthology. The organism may not use every step.

Reactions
- L-Aspartate => 4-Phospho-L-aspartate. ATP + L-Aspartate <=> ADP + 4-Phospho-L-aspartate (R00480, EC 2.7.2.4). Catalysed by aspartate kinase: LF884_07790.
- 4-Phospho-L-aspartate => L-Aspartate 4-semialdehyde. L-Aspartate 4-semialdehyde + Orthophosphate + NADP+ <=> 4-Phospho-L-aspartate + NADPH + H+ (R02291, EC 1.2.1.11). Catalysed by aspartate-semialdehyde dehydrogenase: asd (LF884_02865).
- Glycine <=> L-Serine. 5,10-Methylenetetrahydrofolate + Glycine + H2O <=> Tetrahydrofolate + L-Serine (R00945, EC 2.1.2.1). Catalysed by glycine hydroxymethyltransferase: LF884_03460.
- Dihydrolipoylprotein => Lipoylprotein. Dihydrolipoylprotein + NAD+ <=> Lipoylprotein + NADH + H+ (R03815, EC 1.8.1.4). Catalysed by dihydrolipoyl dehydrogenase: lpdA (LF884_01665), lpdA (LF884_04740).
- Glycine => 5-Aminolevulinate. Succinyl-CoA + Glycine <=> 5-Aminolevulinate + CoA + CO2 (R00830, EC 2.3.1.37). Catalysed by 5-aminolevulinate synthase: hemA (LF884_07405).
- L-Serine => Phosphatidylserine. CDP-diacylglycerol + L-Serine <=> CMP + Phosphatidylserine (R01800, EC 2.7.8.8). Catalysed by CDP-diacylglycerol---serine O-phosphatidyltransferase: LF884_06285.

The pathway described above: Glycine, serine and threonine metabolism - Rickettsia endosymbiont of Cimex lectularius
KEGG pathway rex00260
Class: Metabolism > Amino acid metabolism
